Organism: Pandoraea morbifera. Proteins placed by automatic annotation (unreviewed entries).

Member: 3-deoxy-8-phosphooctulonate synthase (EC 2.5.1.55). Genes: kdsA (PMO31116_02545, A0A5E4VFN2)
  D-arabinose 5-phosphate + phosphoenolpyruvate + H2O = 3-deoxy-alpha-D-manno-2-octulosonate-8-phosphate + phosphate [RHEA:14053]

Pathway: lipopolysaccharide biosynthesis (bacterial outer membrane biogenesis) in Pandoraea morbifera.
